Organism: Rhizoclosmatium globosum. Proteins placed by automatic annotation (unreviewed entries).

Sub-pathway: 4-aminobenzoate from chorismate
Step 1 of 2: aminodeoxychorismate synthase (EC 2.6.1.85). Genes: BCR33DRAFT_700608 (A0A1Y2BUI2)
  chorismate + L-glutamine = 4-amino-4-deoxychorismate + L-glutamate [RHEA:11672]

Sub-pathway: 7,8-dihydrofolate from 2-amino-4-hydroxy-6-hydroxymethyl-7,8-dihydropteridine diphosphate and 4-aminobenzoate
Step 1 of 2: dihydropteroate synthase (EC 2.5.1.15); 2-amino-4-hydroxy-6-hydroxymethyldihydropteridine diphosphokinase (EC 2.7.6.3); dihydroneopterin aldolase (EC 4.1.2.25). Genes: BCR33DRAFT_685375 (A0A1Y2B6K8)
  (7,8-dihydropterin-6-yl)methyl diphosphate + 4-aminobenzoate = 7,8-dihydropteroate + diphosphate [RHEA:19949]
  6-hydroxymethyl-7,8-dihydropterin + ATP = (7,8-dihydropterin-6-yl)methyl diphosphate + AMP + H(+) [RHEA:11412]
  7,8-dihydroneopterin = 6-hydroxymethyl-7,8-dihydropterin + glycolaldehyde [RHEA:10540]

Not placed at a step:
Other members. Genes: BCR33DRAFT_681439 (A0A1Y2BZP6)

Pathway: tetrahydrofolate biosynthesis (cofactor biosynthesis) in Rhizoclosmatium globosum.
